Protein lipoylation via endogenous pathway in Microbacterium oleivorans

Class: Protein modification. Proteins placed by automatic annotation (unreviewed entries).

Sub-pathway: protein N(6)-(lipoyl)lysine from octanoyl-[acyl-carrier-protein]
Step 1 of 2: lipoyl(octanoyl) transferase (EC 2.3.1.181). Genes: lipB (BW34_00502, A0A031FYD3)
  octanoyl-[ACP] + L-lysyl-[protein] = N(6)-octanoyl-L-lysyl-[protein] + holo-[ACP] + H(+) [RHEA:17665]
Step 2 of 2: lipoyl synthase (EC 2.8.1.8). Genes: lipA (BW34_00503, A0A031G1V2)
  [[Fe-S] cluster scaffold protein carrying a second [4Fe-4S](2+) cluster] + N(6)-octanoyl-L-lysyl-[protein] + 2 oxidized [2Fe-2S]-[ferredoxin] + 2 S-adenosyl-L-methionine + 4 H(+) = [[Fe-S] cluster scaffold protein] + N(6)-[(R)-dihydrolipoyl]-L-lysyl-[protein] + 4 Fe(3+) + 2 hydrogen sulfide + 2 5'-deoxyadenosine + 2 L-methionine + 2 reduced [2Fe-2S]-[ferredoxin] [RHEA:16585]
